One subsystem of EMBL GEMs Elioraea tepidiphila DSM 17972, a genome-scale metabolic model of Elioraea tepidiphila DSM 17972: 8 reactions and 10 genes.
The model file names no subsystems; reactions are grouped by the subsystem or pathway that their identifiers have in BiGG, VMH, KEGG or MetaCyc, so a group may be only a fragment of its pathway.

1. Acetate kinase, EC 2.7.2.15
   Acetate + ATP <=> Acetyl phosphate + ADP  (cytosol)
   Genes: WP_019015335.1

2. Phosphotransacetylase, EC 2.3.1.8
   Acetyl-CoA + Phosphate <=> Acetyl phosphate + Coenzyme A  (cytosol)
   Genes: WP_019015336.1

3. Acetyl-CoA synthetase, EC 6.2.1.1
   Acetate + ATP + Coenzyme A => Acetyl-CoA + AMP + Diphosphate  (cytosol)
   Genes: WP_019013019.1 or WP_019013861.1 or WP_019014487.1

4. Aldose reductase (acetol)
   Acetol + H+ + Nicotinamide adenine dinucleotide phosphate - reduced => (S)-Propane-1,2-diol + Nicotinamide adenine dinucleotide phosphate  (cytosol)

5. D-Lactaldehyde NAD+ oxidoreductase (glutathione-formylating)
   Reduced glutathione + D-Lactaldehyde + Nicotinamide adenine dinucleotide <=> H+ + (R)-S-Lactoylglutathione + Nicotinamide adenine dinucleotide - reduced  (cytosol)
   Genes: WP_019015316.1

6. D-lactate dehydrogenase, EC 1.1.1.28
   D-Lactate + Nicotinamide adenine dinucleotide <=> H+ + Nicotinamide adenine dinucleotide - reduced + Pyruvate  (cytosol)
   Genes: WP_019013603.1

7. Alcohol dehydrogenase  reverse rxn  acetaldehyde   ethanol, EC 1.1.1.71
   Acetaldehyde + H+ + Nicotinamide adenine dinucleotide - reduced => Ethanol + Nicotinamide adenine dinucleotide  (cytosol)
   Genes: WP_019012878.1 or WP_019014069.1

8. Alcohol dehydrogenase (ethanol), EC 1.1.1.71
   Ethanol + Nicotinamide adenine dinucleotide <=> Acetaldehyde + H+ + Nicotinamide adenine dinucleotide - reduced  (cytosol)
   Genes: WP_019012878.1 or WP_019014069.1 or WP_019015316.1 or WP_026299747.1

Subsystem: Pyruvate metabolism